KDO(2)-lipid A biosynthesis in Candidatus Hoaglandella endobia

Class: Glycolipid biosynthesis. Proteins placed by automatic annotation (unreviewed entries).

Sub-pathway: KDO(2)-lipid A from CMP-3-deoxy-D-manno-octulosonate and lipid IV(A)
Step 3 of 4: Kdo2-lipid IVA acyltransferase (EC 2.3.1.241). Genes: htrB (TPER_HE00196, A0A143WTQ0)
  an alpha-Kdo-(2->4)-alpha-Kdo-(2->6)-lipid IVA + a fatty acyl-[ACP] = an alpha-Kdo-(2->4)-alpha-Kdo-(2->6)-(acyl)-lipid IVA + holo-[ACP] [RHEA:69396]
Step 4 of 4: acyl-Kdo2-lipid IVA acyltransferase (EC 2.3.1.243). Genes: msbB (TPER_HE00101, A0A143WTG0)
  an alpha-Kdo-(2->4)-alpha-Kdo-(2->6)-(acyl)-lipid IVA + a fatty acyl-[ACP] = an alpha-Kdo-(2->4)-alpha-Kdo-(2->6)-lipid A + holo-[ACP] [RHEA:69400]

Not placed at a step:
Other members. Genes: acpP (TPER_HE00287, A0A143WWD1)
